# IFNB1
Organism: Homo sapiens
Evidence: text mining, prediction, high-throughput screens or automatic expansion of pathway diagrams; not curated as such by hand
Identifier: P01574
Protein name: Interferon beta

Text-mined or predicted regulation:
- HMGA2 (High mobility group protein HMGI-C) regulates transcription of IFNB1 [PAZAR, DoRothEA confidence D; PMID 10082546, 9199299]
- IRF9 (Interferon regulatory factor 9) induces transcription of IFNB1 [ExTRI; PMID 20038197, 7843405]
- LRRFIP1 (Leucine-rich repeat flightless-interacting protein 1) induces transcription of IFNB1 [ExTRI, GEREDB; PMID 20453844, 23557936]
- TP53 (Cellular tumor antigen p53) induces transcription of IFNB1 [ExTRI; PMID 17564708, 24180280]
- AIRE (Autoimmune regulator) induces transcription of IFNB1 [GEREDB; PMID 11274163]
- DLX4 (Homeobox protein DLX-4) induces transcription of IFNB1 [ExTRI; PMID 8660964]
- EZH2 (Histone-lysine N-methyltransferase EZH2) induces transcription of IFNB1 [ExTRI; PMID 23918984]
- HOXB2 (Homeobox protein Hox-B2) induces transcription of IFNB1 [ExTRI; PMID 16954376]
- MBD2 (Methyl-CpG-binding domain protein 2) induces transcription of IFNB1 [ExTRI; PMID 24656046]
- MYC (Myc proto-oncogene protein) induces transcription of IFNB1 [ExTRI; PMID 3856253]
- NR1I2 (Nuclear receptor subfamily 1 group I member 2) induces transcription of IFNB1 [ExTRI; PMID 12529558]
- PRDM10 (PR domain zinc finger protein 10) induces transcription of IFNB1 [ExTRI; PMID 20200155]
- RAX (Retinal homeobox protein Rx) induces transcription of IFNB1 [ExTRI; PMID 23911869]
- STAT2 (Signal transducer and activator of transcription 2) induces transcription of IFNB1 [ExTRI; PMID 15194680]
- YY2 (Transcription factor YY2) induces transcription of IFNB1 [TFactS, DoRothEA confidence D; PMID 16260628]
- ZGPAT (Zinc finger CCCH-type with G patch domain-containing protein) induces transcription of IFNB1 [ExTRI; PMID 17652396]
- ZNF362 (Zinc finger protein 362) induces transcription of IFNB1 [ExTRI; PMID 3856253]
- ZNF91 (Zinc finger protein 91) induces transcription of IFNB1 [ExTRI; PMID 15474016]
- Transcription factors without a cited paper, each regulates transcription of IFNB1: CTCF, FOXA1 [PAZAR, DoRothEA confidence D]; PGR [RegNetwork, TRED, DoRothEA confidence D]